AGORA2 Paeniclostridium sordellii R29426: Valine, leucine, and isoleucine metabolism
Organism: Paeniclostridium sordellii R29426
17 reactions and 3 genes.
Reactions are grouped by the subsystem they have in other AGORA2 strains.

1. acyl-CoA dehydrogenase (Isobutiryl-CoA), EC 1.3.8.1
   2 isobutyryl-CoA(4-) + O2 -> 2 2-Methylprop-2-enoyl-CoA + 2 Water  (cytoplasm)
   Genes: Paeniclostridium_sordellii_R29426__.RAST.CDS.3119

2. dihydroxy-acid dehydratase (2,3-dihydroxy-3-methylbutanoate), EC 4.2.1.9
   (R)-2,3-Dihydroxy-3-methylbutanoate -> 3-methyl-2-oxobutanoate + Water  (cytoplasm)
   Genes: Paeniclostridium_sordellii_R29426__.RAST.CDS.3484

3. Valine Transaminase, EC 2.6.1.42, 2.6.1.6
   2-Oxoglutarate + L-valine <-> 3-methyl-2-oxobutanoate + L-glutamate  (cytoplasm)
   Genes: Paeniclostridium_sordellii_R29426__.RAST.CDS.2434

4. Isoleucine Transaminase, EC 2.6.1.42
   2-Oxoglutarate + L-isoleucine <-> 3-methyl-2-oxopentanoate + L-glutamate  (cytoplasm)
   Genes: Paeniclostridium_sordellii_R29426__.RAST.CDS.2434

5. 2-oxoisovalerate dehydrogenase (acylating; 3-methyl-2-oxopentanoate), EC 1.2.1.25
   3-methyl-2-oxopentanoate + Coenzyme A + Nicotinamide adenine dinucleotide -> 2-methylbutanoyl-CoA(4-) + Carbon dioxide + Nicotinamide adenine dinucleotide - reduced  (cytoplasm)

6. (S)-2-methylbutanoyl-coa[c]:acceptor 2,3-oxidoreductase, EC 1.3.8.1, 1.3.8.7, 1.3.99.12
   2-methylbutanoyl-CoA(4-) + Flavin adenine dinucleotide oxidized <-> 2-methylcrotonoyl-CoA(4-) + Flavin adenine dinucleotide reduced  (cytoplasm)

7. (S)-2-methylbutanoyl-CoA:oxygen 2,3-oxidoreductase, EC 1.3.8.1
   2 2-methylbutanoyl-CoA(4-) + O2 -> 2 2-methylcrotonoyl-CoA(4-) + 2 Water  (cytoplasm)
   Genes: Paeniclostridium_sordellii_R29426__.RAST.CDS.3119

8. Leucine Transaminase, EC 2.6.1.42, 2.6.1.6, 2.6.1.67
   2-Oxoglutarate + L-leucine <-> 4-methyl-2-oxopentanoate + L-glutamate  (cytoplasm)
   Genes: Paeniclostridium_sordellii_R29426__.RAST.CDS.2434

9. 2-oxoisovalerate dehydrogenase (acylating; 4-methyl-2-oxopentaoate), EC 1.2.1.25
   4-methyl-2-oxopentanoate + Coenzyme A + Nicotinamide adenine dinucleotide <-> Carbon dioxide + Isovaleryl-CoA + Nicotinamide adenine dinucleotide - reduced  (cytoplasm)

10. 3-Methylbutanoyl-CoA:(acceptor) 2,3-oxidoreductase, EC 1.3.8.4
   Flavin adenine dinucleotide oxidized + Isovaleryl-CoA <-> 3-methylbut-2-enoyl-CoA(4-) + Flavin adenine dinucleotide reduced  (cytoplasm)

11. Methylcrotonyl-CoA carboxylase, EC 6.4.1.4
   3-methylbut-2-enoyl-CoA(4-) + ATP + Bicarbonate <-> trans-3-methylglutaconyl-CoA(5-) + ADP + proton + hydrogenphosphate  (cytoplasm)

12. (S)-3-Hydroxy-3-methylglutaryl-CoA hydro-lyase, EC 4.2.1.18
   Hydroxymethylglutaryl-CoA <-> trans-3-methylglutaconyl-CoA(5-) + Water  (cytoplasm)

13. Dihydroxy-acid dehydratase (2,3-dihydroxy-3-methylpentanoate), EC 4.2.1.9
   (R)-2,3-Dihydroxy-3-methylpentanoate -> 3-methyl-2-oxopentanoate + Water  (cytoplasm)
   Genes: Paeniclostridium_sordellii_R29426__.RAST.CDS.3484

14. Leucine oxidation by gut bacteria
   2 Water + 3 L-leucine -> Carbon dioxide + 2 Isocaproate + Isovalerate, 3-Methylbutanoate + 3 Ammonium  (cytoplasm)

15. 2-Methylacetyl-CoA thiolase, EC 2.3.1.16
   2-methylacetoacetyl-CoA(4-) + Coenzyme A -> Acetyl-CoA + Propanoyl-CoA  (cytoplasm)

16. 3-oxoacid CoA-transferase (Succinyl-CoA: acetoacetate), EC 2.8.3.5
   Acetoacetate + Succinyl-CoA <-> Acetoacetyl-CoA + Succinate  (cytoplasm)

17. Valine oxidation by gut bacteria
   4 Water + 5 L-valine -> Carbon dioxide + proton + 6 Isobutyrate, 2-Methylpropanoate + 5 Ammonium  (cytoplasm)